Organism: Paraglaciecola arctica BSs20135. Proteins placed by automatic annotation (unreviewed entries).

Member: diacylglycerol O-acyltransferase (EC 2.3.1.20). Genes: GARC_0736 (K6YHR8), GARC_4311 (K6YWZ1), GARC_0554 (K6Z249)
  an acyl-CoA + a 1,2-diacyl-sn-glycerol = a triacyl-sn-glycerol + CoA [RHEA:10868]

Pathway: triacylglycerol biosynthesis (glycerolipid metabolism) in Paraglaciecola arctica BSs20135.
